Na+-translocating Fd:NADH oxidoreductase in Candidatus Nitrosoglobus terrae TAO100

Genome GCF_002356115.1 (Gammaproteobacteria); 6 of 6 orthologous groups present.

- RnfA, Na+-translocating ferredoxin:NAD+ oxidoreductase RNF, RnfA subunit (COG4657; EC 7.2.1.2): TAO_RS05100 (WP_096526914.1, 193 aa)
  2 reduced [2Fe-2S]-[ferredoxin] + Na(+)(in) + NAD(+) + H(+) = 2 oxidized [2Fe-2S]-[ferredoxin] + Na(+)(out) + NADH
- RnfB, Na+-translocating ferredoxin:NAD+ oxidoreductase RNF, RnfB subunit (COG2878; EC 7.2.1.2): TAO_RS05095 (WP_096526913.1, 195 aa)
  2 reduced [2Fe-2S]-[ferredoxin] + Na(+)(in) + NAD(+) + H(+) = 2 oxidized [2Fe-2S]-[ferredoxin] + Na(+)(out) + NADH
- RnfC, Na+-translocating ferredoxin:NAD+ oxidoreductase  RNF, RnfC subunit (COG4656; EC 7.2.1.2): TAO_RS05090 (WP_096526912.1, 509 aa)
  2 reduced [2Fe-2S]-[ferredoxin] + Na(+)(in) + NAD(+) + H(+) = 2 oxidized [2Fe-2S]-[ferredoxin] + Na(+)(out) + NADH
- RnfD, Na+-translocating ferredoxin:NAD+ oxidoreductase  RNF, RnfD subunit (COG4658; EC 7.2.1.2): TAO_RS05085 (WP_096526911.1, 343 aa)
  2 reduced [2Fe-2S]-[ferredoxin] + Na(+)(in) + NAD(+) + H(+) = 2 oxidized [2Fe-2S]-[ferredoxin] + Na(+)(out) + NADH
- RnfE, Na+-translocating ferredoxin:NAD+ oxidoreductase  RNF, RnfE subunit (COG4660; EC 7.2.1.2): TAO_RS05075 (WP_096526909.1, 238 aa)
  2 reduced [2Fe-2S]-[ferredoxin] + Na(+)(in) + NAD(+) + H(+) = 2 oxidized [2Fe-2S]-[ferredoxin] + Na(+)(out) + NADH
- RnfG, Na+-translocating ferredoxin:NAD+ oxidoreductase RNF, RnfG subunit (COG4659; EC 7.2.1.2): TAO_RS05080 (WP_096526910.1, 213 aa)
  2 reduced [2Fe-2S]-[ferredoxin] + Na(+)(in) + NAD(+) + H(+) = 2 oxidized [2Fe-2S]-[ferredoxin] + Na(+)(out) + NADH
